L-valine biosynthesis in Moraxella macacae 0408225

Class: Amino-acid biosynthesis. Proteins placed by automatic annotation (unreviewed entries).

Sub-pathway: L-valine from pyruvate
Step 1 of 4: acetolactate synthase (EC 2.2.1.6). Genes: MOMA_06701 (L2F5Q6), ilvH (MOMA_06706, L2F626)
  2 pyruvate + H(+) = (2S)-2-acetolactate + CO2 [RHEA:25249]
Step 2 of 4: ketol-acid reductoisomerase (NADP(+)) (EC 1.1.1.86); ketol-acid reductoisomerase [NAD(P)(+)] (EC 1.1.1.383). Genes: ilvC (MOMA_06711, L2F5D1)
  (2R)-2,3-dihydroxy-3-methylbutanoate + NADP(+) = (2S)-2-acetolactate + NADPH + H(+) [RHEA:22068]
  (2R,3R)-2,3-dihydroxy-3-methylpentanoate + NADP(+) = (S)-2-ethyl-2-hydroxy-3-oxobutanoate + NADPH + H(+) [RHEA:13493]
Step 3 of 4: dihydroxy-acid dehydratase (EC 4.2.1.9). Genes: ilvD (MOMA_09111, L2F7G7)
  (2R,3R)-2,3-dihydroxy-3-methylpentanoate = (S)-3-methyl-2-oxopentanoate + H2O [RHEA:27694]
  (2R)-2,3-dihydroxy-3-methylbutanoate = 3-methyl-2-oxobutanoate + H2O [RHEA:24809]
Step 4 of 4: branched-chain-amino-acid transaminase (EC 2.6.1.42). Genes: ilvE (MOMA_07946, L2F619)
  L-isoleucine + 2-oxoglutarate = (S)-3-methyl-2-oxopentanoate + L-glutamate [RHEA:24801]
  L-valine + 2-oxoglutarate = 3-methyl-2-oxobutanoate + L-glutamate [RHEA:24813]
  L-leucine + 2-oxoglutarate = 4-methyl-2-oxopentanoate + L-glutamate [RHEA:18321]
